A KEGG organism pathway
Organism: Nannospalax galili (Upper Galilee mountains blind mole rat) (Eukaryotes > Animals > Mammals > Rodents)
The steps and any description are KEGG's general ones. This genome's genes are matched to them by orthology.

## Reaction sequence 1
Step 1: 1-Phosphatidyl-D-myo-inositol => 1-Phosphatidyl-1D-myo-inositol 4-phosphate. ATP + 1-Phosphatidyl-D-myo-inositol <=> ADP + 1-Phosphatidyl-1D-myo-inositol 4-phosphate (R03361, EC 2.7.1.67). Catalysed by phosphatidylinositol 4-kinase A: Pi4ka (103741456); phosphatidylinositol 4-kinase type 2: Pi4k2a (103733194), Pi4k2b (103737509); phosphatidylinositol 4-kinase B: Pi4kb (103730069).
Step 2: 1-Phosphatidyl-1D-myo-inositol 4-phosphate => 1-Phosphatidyl-D-myo-inositol 4,5-bisphosphate. ATP + 1-Phosphatidyl-1D-myo-inositol 4-phosphate <=> ADP + 1-Phosphatidyl-D-myo-inositol 4,5-bisphosphate (R03469, EC 2.7.1.68). Catalysed by 1-phosphatidylinositol-4-phosphate 5-kinase: Pip5k1a (103730072), Pip5k1c (103737261), Pip5k1b (103749401); phosphatidylinositol-4-phosphate 5-kinase-like protein 1: Pip5kl1 (103727395).
Step 3: 1-Phosphatidyl-D-myo-inositol 4,5-bisphosphate => D-myo-Inositol 1,4,5-trisphosphate. 1-Phosphatidyl-D-myo-inositol 4,5-bisphosphate + H2O <=> D-myo-Inositol 1,4,5-trisphosphate + 1,2-Diacyl-sn-glycerol (R03435, EC 3.1.4.11). Catalysed by phosphatidylinositol phospholipase C, gamma-1: Plcg1 (103747244); phosphatidylinositol phospholipase C, delta: Plcd4 (103727720), Plcd3 (103738313), Plcd1 (103751602); phosphatidylinositol phospholipase C, beta: Plcb1 (103735195), Plcb3 (103738797), Plcb2 (103741502); phosphatidylinositol phospholipase C, gamma-2: 103725694, Plcg2 (103748739); phosphatidylinositol phospholipase C, epsilon: Plce1 (103750131); phosphatidylinositol phospholipase C, zeta: Plcz1 (103733964); phosphatidylinositol phospholipase C, eta: Plch1 (103740083), Plch2 (103749775).
Step 4: D-myo-Inositol 1,4,5-trisphosphate => 1D-myo-Inositol 1,3,4,5-tetrakisphosphate. ATP + D-myo-Inositol 1,4,5-trisphosphate <=> ADP + 1D-myo-Inositol 1,3,4,5-tetrakisphosphate (R03433, EC 2.7.1.127). Catalysed by 1D-myo-inositol-triphosphate 3-kinase: Itpkb (103725099), Itpka (103744979), Itpkc (103750771).

## Reaction sequence 2
Step 1: 1D-myo-Inositol 1,3,4,5-tetrakisphosphate => 1D-myo-Inositol 1,3,4-trisphosphate. 1D-myo-Inositol 1,3,4,5-tetrakisphosphate + H2O <=> 1D-myo-Inositol 1,3,4-trisphosphate + Orthophosphate (R03430, EC 3.1.3.56). Catalysed by inositol polyphosphate 5-phosphatase INPP5A: Inpp5a (103725829); inositol polyphosphate 5-phosphatase INPP5J/K: Inpp5k (103730507), Inpp5j (103740431).
Step 2: 1D-myo-Inositol 1,3,4-trisphosphate => D-myo-Inositol 3,4-bisphosphate. 1D-myo-Inositol 1,3,4-trisphosphate + H2O <=> D-myo-Inositol 3,4-bisphosphate + Orthophosphate (R03427, EC 3.1.3.57). Catalysed by inositol polyphosphate 1-phosphatase: Inpp1 (103736162).
Step 3: D-myo-Inositol 3,4-bisphosphate => 1D-myo-Inositol 3-phosphate. D-myo-Inositol 3,4-bisphosphate + H2O <=> 1D-myo-Inositol 3-phosphate + Orthophosphate (R04372, EC 3.1.3.66). Catalysed by inositol polyphosphate-4-phosphatase: Inpp4b (103742385), Inpp4a (103744153).
Step 4: 1D-myo-Inositol 3-phosphate => myo-Inositol. 1D-myo-Inositol 3-phosphate + H2O <=> myo-Inositol + Orthophosphate (R01187, EC 3.1.3.25). Catalysed by myo-inositol-1(or 4)-monophosphatase: Impa1 (103727960), Impa2 (103735433).

## Reaction sequence 3
Step 1: 1D-myo-Inositol 1,3,4-trisphosphate => 1D-myo-Inositol 1,3,4,6-tetrakisphosphate. ATP + 1D-myo-Inositol 1,3,4-trisphosphate <=> ADP + 1D-myo-Inositol 1,3,4,6-tetrakisphosphate (R03429, EC 2.7.1.159). Catalysed by inositol-1,3,4-trisphosphate 5/6-kinase / inositol-tetrakisphosphate 1-kinase: Itpk1 (103724593).
Step 2: 1D-myo-Inositol 1,3,4,6-tetrakisphosphate => 1D-myo-Inositol 1,3,4,5,6-pentakisphosphate. ATP + 1D-myo-Inositol 1,3,4,6-tetrakisphosphate <=> ADP + 1D-myo-Inositol 1,3,4,5,6-pentakisphosphate (R03478, EC 2.7.1.140). Catalysed by inositol-polyphosphate multikinase: Ipmk (103730748).
Step 3: 1D-myo-Inositol 1,3,4,5,6-pentakisphosphate => Phytic acid. Phytic acid + ADP <=> 1D-myo-Inositol 1,3,4,5,6-pentakisphosphate + ATP (R05202, EC 2.7.1.158). Catalysed by inositol-pentakisphosphate 2-kinase: Ippk (103749954).

## Further reactions
- 1-Phosphatidyl-D-myo-inositol => Inositol 1-phosphate. 1-Phosphatidyl-D-myo-inositol + H2O <=> Inositol 1-phosphate + 1,2-Diacyl-sn-glycerol (R03332, EC 3.1.4.11). Catalysed by phosphatidylinositol phospholipase C, gamma-1: Plcg1; phosphatidylinositol phospholipase C, delta: Plcd4, Plcd3, Plcd1; phosphatidylinositol phospholipase C, beta: Plcb1, Plcb3, Plcb2; phosphatidylinositol phospholipase C, gamma-2: 103725694, Plcg2; phosphatidylinositol phospholipase C, epsilon: Plce1; phosphatidylinositol phospholipase C, zeta: Plcz1; phosphatidylinositol phospholipase C, eta: Plch1, Plch2.
- Inositol 1-phosphate => myo-Inositol. Inositol 1-phosphate + H2O <=> myo-Inositol + Orthophosphate (R01185, EC 3.1.3.25). Catalysed by myo-inositol-1(or 4)-monophosphatase: Impa1, Impa2.
- 3-Oxopropanoate => Acetyl-CoA. 3-Oxopropanoate + CoA + NAD+ <=> Acetyl-CoA + CO2 + NADH + H+ (R00705, EC 1.2.1.18, 1.2.1.27). Catalysed by malonate-semialdehyde dehydrogenase (acetylating) / methylmalonate-semialdehyde dehydrogenase: Aldh6a1 (103747367).
- 3-Oxopropanoate => Acetyl-CoA. 3-Oxopropanoate + CoA + NADP+ <=> Acetyl-CoA + CO2 + NADPH + H+ (R00706, EC 1.2.1.18). Catalysed by malonate-semialdehyde dehydrogenase (acetylating) / methylmalonate-semialdehyde dehydrogenase: Aldh6a1.
- Glycerone phosphate => D-Glyceraldehyde 3-phosphate. D-Glyceraldehyde 3-phosphate <=> Glycerone phosphate (R01015, EC 5.3.1.1). Catalysed by triosephosphate isomerase (TIM): Tpi1 (103727499).
- myo-Inositol => D-Glucuronate. myo-Inositol + Oxygen <=> D-Glucuronate + H2O (R01184, EC 1.13.99.1). Catalysed by inositol oxygenase: Miox (103735482).
- myo-Inositol => 1-Phosphatidyl-D-myo-inositol. CDP-diacylglycerol + myo-Inositol <=> CMP + 1-Phosphatidyl-D-myo-inositol (R01802, EC 2.7.8.11). Catalysed by CDP-diacylglycerol--inositol 3-phosphatidyltransferase: Cdipt (103726369).
- 1-Phosphatidyl-D-myo-inositol => 1-Phosphatidyl-1D-myo-inositol 3-phosphate. ATP + 1-Phosphatidyl-D-myo-inositol <=> ADP + 1-Phosphatidyl-1D-myo-inositol 3-phosphate (R03362, EC 2.7.1.137, 2.7.1.154). Catalysed by phosphatidylinositol 3-kinase: Pik3c3 (103733619); phosphatidylinositol-4-phosphate 3-kinase: Pik3c2b (103731878), Pik3c2g (103733924), Pik3c2a (103750461).
- 1-Phosphatidyl-1D-myo-inositol 3-phosphate => 1-Phosphatidyl-D-myo-inositol. 1-Phosphatidyl-1D-myo-inositol 3-phosphate + H2O <=> 1-Phosphatidyl-D-myo-inositol + Orthophosphate (R03363, EC 3.1.3.64, 3.1.3.67). Catalysed by myotubularin: Mtm1 (103731164); phosphatidylinositol-3,4,5-trisphosphate 3-phosphatase and dual-specificity protein phosphatase PTEN: Pten (103738044).
- Phosphatidylinositol-3,4,5-trisphosphate => 1-Phosphatidyl-D-myo-inositol 4,5-bisphosphate. Phosphatidylinositol-3,4,5-trisphosphate + H2O <=> 1-Phosphatidyl-D-myo-inositol 4,5-bisphosphate + Orthophosphate (R04513, EC 3.1.3.67). Catalysed by phosphatidylinositol-3,4,5-trisphosphate 3-phosphatase and dual-specificity protein phosphatase PTEN: Pten.
- 1-Phosphatidyl-D-myo-inositol 4,5-bisphosphate => 1-Phosphatidyl-1D-myo-inositol 4-phosphate. 1-Phosphatidyl-D-myo-inositol 4,5-bisphosphate + H2O <=> 1-Phosphatidyl-1D-myo-inositol 4-phosphate + Orthophosphate (R04404, EC 3.1.3.36). Catalysed by inositol polyphosphate 5-phosphatase INPP5B/F: Ocrl (103728746), Inpp5b (103747699); inositol polyphosphate 5-phosphatase INPP5E: Inpp5e (103741211); synaptojanin: Synj1 (103736463), Synj2 (103739168).
- 1-Phosphatidyl-1D-myo-inositol 4-phosphate => 1-Phosphatidyl-1D-myo-inositol 3,4-bisphosphate. ATP + 1-Phosphatidyl-1D-myo-inositol 4-phosphate <=> ADP + 1-Phosphatidyl-1D-myo-inositol 3,4-bisphosphate (R05795, EC 2.7.1.154). Catalysed by phosphatidylinositol-4-phosphate 3-kinase: Pik3c2b, Pik3c2g, Pik3c2a.
- 1-Phosphatidyl-1D-myo-inositol 3,4-bisphosphate => 1-Phosphatidyl-1D-myo-inositol 3-phosphate. 1-Phosphatidyl-1D-myo-inositol 3,4-bisphosphate + H2O <=> 1-Phosphatidyl-1D-myo-inositol 3-phosphate + Orthophosphate (R07299, EC 3.1.3.66). Catalysed by inositol polyphosphate-4-phosphatase: Inpp4b, Inpp4a.
- 1-Phosphatidyl-1D-myo-inositol 3-phosphate => 1-Phosphatidyl-1D-myo-inositol 3,5-bisphosphate. ATP + 1-Phosphatidyl-1D-myo-inositol 3-phosphate <=> ADP + 1-Phosphatidyl-1D-myo-inositol 3,5-bisphosphate (R05802, EC 2.7.1.150). Catalysed by 1-phosphatidylinositol-3-phosphate 5-kinase: Pikfyve (103744454).
- 1-Phosphatidyl-1D-myo-inositol 3,5-bisphosphate => 1-Phosphatidyl-1D-myo-inositol 5-phosphate. 1-Phosphatidyl-1D-myo-inositol 3,5-bisphosphate + H2O <=> 1-Phosphatidyl-1D-myo-inositol 5-phosphate + Orthophosphate (R10928, EC 3.1.3.95). Catalysed by myotubularin: Mtm1; myotubularin-related protein 1/2: Mtmr1 (103731165), Mtmr2 (103748247); myotubularin-related protein 3/4: Mtmr3 (103740456), Mtmr4 (103741780); myotubularin-related protein 6/7/8: Mtmr6 (103727180), Mtmr7 (103743276); myotubularin-related protein 14: Mtmr14 (103751415).
- 1-Phosphatidyl-1D-myo-inositol 5-phosphate => 1-Phosphatidyl-D-myo-inositol 4,5-bisphosphate. ATP + 1-Phosphatidyl-1D-myo-inositol 5-phosphate <=> ADP + 1-Phosphatidyl-D-myo-inositol 4,5-bisphosphate (R05803, EC 2.7.1.149). Catalysed by 1-phosphatidylinositol-5-phosphate 4-kinase: Pip4k2a (103732986), Pip4k2c (103742907), Pip4k2b (103743802).
- 1-Phosphatidyl-D-myo-inositol 4,5-bisphosphate => Phosphatidylinositol-3,4,5-trisphosphate. ATP + 1-Phosphatidyl-D-myo-inositol 4,5-bisphosphate <=> ADP + Phosphatidylinositol-3,4,5-trisphosphate (R04545, EC 2.7.1.153). Catalysed by phosphatidylinositol-4,5-bisphosphate 3-kinase catalytic subunit alpha/beta/delta: Pik3cd (103733121), Pik3ca (103738596), Pik3cb (103742946); phosphatidylinositol-4,5-bisphosphate 3-kinase catalytic subunit gamma: Pik3cg (103732179).
- Phosphatidylinositol-3,4,5-trisphosphate => 1-Phosphatidyl-1D-myo-inositol 3,4-bisphosphate. Phosphatidylinositol-3,4,5-trisphosphate + H2O <=> 1-Phosphatidyl-1D-myo-inositol 3,4-bisphosphate + Orthophosphate (R09827, EC 3.1.3.36, 3.1.3.86). Catalysed by inositol polyphosphate 5-phosphatase INPP5B/F: Ocrl, Inpp5b; phosphatidylinositol-3,4,5-trisphosphate 5-phosphatase 1: Inpp5d (103738235); phosphatidylinositol-3,4,5-trisphosphate 5-phosphatase 2: Inppl1 (103750804); inositol polyphosphate 5-phosphatase INPP5E: Inpp5e; synaptojanin: Synj1, Synj2.
- 1-Phosphatidyl-1D-myo-inositol 3,5-bisphosphate => 1-Phosphatidyl-1D-myo-inositol 3-phosphate. 1-Phosphatidyl-1D-myo-inositol 3,5-bisphosphate + H2O <=> 1-Phosphatidyl-1D-myo-inositol 3-phosphate + Orthophosphate (R12124, EC 3.1.3.-). Catalysed by phosphatidylinositol 3,5-bisphosphate 5-phosphatase: Fig4 (103749554).
- 1-Phosphatidyl-1D-myo-inositol 4-phosphate => 1-Phosphatidyl-D-myo-inositol. 1-Phosphatidyl-1D-myo-inositol 4-phosphate + H2O <=> 1-Phosphatidyl-D-myo-inositol + Orthophosphate (R11680, EC 3.1.3.-). Catalysed by phosphatidylinositol 4-phosphatase: Sacm1l (103733158); phosphatidylinositol 4-phosphatase: Inpp5f (103729278).
- D-myo-Inositol 1,4,5-trisphosphate => 1D-myo-Inositol 1,4-bisphosphate. D-myo-Inositol 1,4,5-trisphosphate + H2O <=> 1D-myo-Inositol 1,4-bisphosphate + Orthophosphate (R03394, EC 3.1.3.56). Catalysed by inositol polyphosphate 5-phosphatase INPP5A: Inpp5a; inositol polyphosphate 5-phosphatase INPP5J/K: Inpp5k, Inpp5j.
- 1D-myo-Inositol 1,4-bisphosphate => myo-Inositol 4-phosphate. 1D-myo-Inositol 1,4-bisphosphate + H2O <=> myo-Inositol 4-phosphate + Orthophosphate (R03393, EC 3.1.3.57). Catalysed by inositol polyphosphate 1-phosphatase: Inpp1.
- myo-Inositol 4-phosphate => myo-Inositol. myo-Inositol 4-phosphate + H2O <=> myo-Inositol + Orthophosphate (R01186, EC 3.1.3.25). Catalysed by myo-inositol-1(or 4)-monophosphatase: Impa1, Impa2.
- D-myo-Inositol 1,4,5-trisphosphate => 1D-myo-Inositol 1,4,5,6-tetrakisphosphate. ATP + D-myo-Inositol 1,4,5-trisphosphate <=> ADP + 1D-myo-Inositol 1,4,5,6-tetrakisphosphate (R05800, EC 2.7.1.151). Catalysed by inositol-polyphosphate multikinase: Ipmk.
- 1D-myo-Inositol 1,4,5,6-tetrakisphosphate => 1D-myo-Inositol 1,3,4,5,6-pentakisphosphate. ATP + 1D-myo-Inositol 1,4,5,6-tetrakisphosphate <=> ADP + 1D-myo-Inositol 1,3,4,5,6-pentakisphosphate (R05801, EC 2.7.1.151). Catalysed by inositol-polyphosphate multikinase: Ipmk.
- 1D-myo-Inositol 1,3,4,5-tetrakisphosphate => D-myo-Inositol 1,4,5-trisphosphate. 1D-myo-Inositol 1,3,4,5-tetrakisphosphate + H2O <=> D-myo-Inositol 1,4,5-trisphosphate + Orthophosphate (R03434, EC 3.1.3.62). Catalysed by multiple inositol-polyphosphate phosphatase / 2,3-bisphosphoglycerate 3-phosphatase: Minpp1 (103738050).
- 1D-myo-Inositol 1,3,4-trisphosphate => 1D-myo-Inositol 1,3,4,5-tetrakisphosphate. ATP + 1D-myo-Inositol 1,3,4-trisphosphate <=> ADP + 1D-myo-Inositol 1,3,4,5-tetrakisphosphate (R03428, EC 2.7.1.159). Catalysed by inositol-1,3,4-trisphosphate 5/6-kinase / inositol-tetrakisphosphate 1-kinase: Itpk1.
- Phytic acid => 1-Diphosinositol pentakisphosphate. ATP + Phytic acid <=> ADP + 1-Diphosinositol pentakisphosphate (R05799, EC 2.7.4.24). Catalysed by inositol-hexakisphosphate/diphosphoinositol-pentakisphosphate 1-kinase: Ppip5k1 (103725077), Ppip5k2 (103738183).
- 1-Diphosinositol pentakisphosphate => 1D-myo-Inositol 1,5-bis(diphosphate) 2,3,4,6-tetrakisphosphate. ATP + 1-Diphosinositol pentakisphosphate <=> ADP + 1D-myo-Inositol 1,5-bis(diphosphate) 2,3,4,6-tetrakisphosphate (R10548, EC 2.7.4.21). Catalysed by inositol-hexakisphosphate 5-kinase: Ip6k3 (103739692), Ip6k1 (103750178), Ip6k2 (103750213).
- Phytic acid => 5-PP-InsP5. ATP + Phytic acid <=> ADP + 5-PP-InsP5 (R09087, EC 2.7.4.21). Catalysed by inositol-hexakisphosphate 5-kinase: Ip6k3, Ip6k1, Ip6k2.
- 5-PP-InsP5 => 1D-myo-Inositol 1,5-bis(diphosphate) 2,3,4,6-tetrakisphosphate. ATP + 5-PP-InsP5 <=> ADP + 1D-myo-Inositol 1,5-bis(diphosphate) 2,3,4,6-tetrakisphosphate (R08964, EC 2.7.4.24). Catalysed by inositol-hexakisphosphate/diphosphoinositol-pentakisphosphate 1-kinase: Ppip5k1, Ppip5k2.
- D-myo-Inositol 1,3-bisphosphate => Inositol 1-phosphate. D-myo-Inositol 1,3-bisphosphate + H2O <=> Inositol 1-phosphate + Orthophosphate (R03330, EC 3.1.3.64). Catalysed by myotubularin: Mtm1.
- 1D-myo-Inositol 3,4,5,6-tetrakisphosphate <=> 1D-myo-Inositol 1,3,4,5,6-pentakisphosphate. ATP + 1D-myo-Inositol 3,4,5,6-tetrakisphosphate <=> ADP + 1D-myo-Inositol 1,3,4,5,6-pentakisphosphate (R03479, EC 2.7.1.134). Catalysed by inositol-1,3,4-trisphosphate 5/6-kinase / inositol-tetrakisphosphate 1-kinase: Itpk1.
- D-Glucose 6-phosphate <=> 1D-myo-Inositol 3-phosphate (R07324, EC 5.5.1.4). Catalysed by myo-inositol-1-phosphate synthase: Isyna1 (103726868).

The pathway described above: Inositol phosphate metabolism - Nannospalax galili (Upper Galilee mountains blind mole rat)
KEGG pathway ngi00562
Class: Metabolism > Carbohydrate metabolism

## Modules complete in this genome
- Inositol phosphate metabolism, PI=> PIP2 => Ins(1,4,5)P3 => Ins(1,3,4,5)P4 (M00130)
- Inositol phosphate metabolism, Ins(1,3,4,5)P4 => Ins(1,3,4)P3 => myo-inositol (M00131)
- Inositol phosphate metabolism, Ins(1,3,4)P3 => phytate (M00132)
